Gut microbiome atlas model msp_1360: Exchange and demand reactions
Organism: unclassified Coprobacter (metagenomic species pangenome msp_1360)
136 reactions.

Boundary reactions, boundary, both ways: Cl-; Cu2+; Mg; Ca2+; H2O; H2; Fe2+; fe3; L-Alanine; L-Arginine; L-Asparagine; L-Aspartate; L-Cysteine; L-Glutamate; L-Glutamine; L-Histidine; L-Isoleucine; L-Leucine; L-Lysine; L-Methionine; L-Phenylalanine; L-Threonine; L-Tryptophan; L-Tyrosine; L-Valine; Glycine; L-Proline; Mn2+; Co2+; Folate; H+; Zn2+; L-Serine.
Boundary reactions, boundary, enters the system: Sulfate; Phosphate; D-Glucose; Adenosine; AMP; Deoxyadenosine; D-Ribose; Heme; HYXN; Inosine; LACT; L-Arabinose; Maltose; Niacin; Pyridoxal; Riboflavin; Sucrose; Thyminose; Uracil; Uridine; PAN; D-Fructose; D-Mannose; beta D-Galactose; Starch; Melibiose.
Boundary reactions, boundary, closed by default: NH3; Nitrite; O2; Amylotriose; BIOT; Cytidine; Cytosine; D-Alanine; Deoxyguanosine; Deoxyinosine; Deoxyuridine; D-Serine; Glycerol; GSH; Guanine; Homocysteine; L-Inositol; Ornithine; PPi; XAN; 5'-Deoxyadenosine; Calomide; Carnosine; Citrate; Cys-Gly; Glycolaldehyde; Maltohexaose; Methanol; N-Acetyl-D-glucosamine; PM; Putrescine; Sorbitol; Spermidine; Thiamin; TRHL; Adenine; Nicotinamide; 4-Hydroxybenzoate; D-Glutamate; Nitrate; N-Acetyl-D-mannosamine; Siroheme; Selenate; Menaquinone 7; 2-Demethylmenaquinone 8; Menaquinone 8; Ubiquinone-8; ABEE; Neu5Ac; Nicotinamide ribonucleotide; 1,2-Diacyl-sn-glycerol dioctadecanoyl; Cholesterol; Oxalate; L-Fucose; Arabinan; Amylose; Melitose; H2O2; NO; Sulfite.
Boundary reactions, boundary, leaves the system: Biomass; Butyrate; D-Lactate; Ethanol; Formate; L-Lactate; Propionate; CO2; Acetate; Succinate; H2S; Acetaldehyde; Choline; Acetoacetate; Formaldehyde; Fumarate; Isovaleric acid.